# A6J639
Organism: Rattus norvegicus (translated from human by orthology)
Identifier: A6J639

Regulation collected from pathway and interaction resources:
1. Cdk5 (Cyclin-dependent kinase 5) acts on A6J639 [HPRD, HPRD-phos, PhosphoPoint, PhosphoSite, REACH, RLIMS-P, SIGNOR, Sparser, iPTMnet, phosphoELM; PMID 11278541, 12832492, 18669648, 20068231, 21346193, 24556839, 33396266]
2. Cdk1 (Cyclin-dependent kinase 1) acts on A6J639 [HPRD, HPRD-phos, NetworKIN, PhosphoPoint, PhosphoSite, iPTMnet, phosphoELM; PMID 11278541, 12832492, 18669648, 20068231, 17570479]
3. Rara acts on A6J639 [SPIKE; PMID 10222142, 16081280]
4. Cdk2 acts on A6J639 [HPRD, NetworKIN, PhosphoSite, phosphoELM; PMID 17570479]
5. Myc (Myc proto-oncogene protein) inhibits A6J639 [SPIKE; PMID 17093053]
6. Signalling regulators without a cited paper, each acts on A6J639: A0A8I5ZYM4, A0A8I6A6S0, A6IFX6, A6K295, A6KIJ0, Cdk10, Cdk11b, Cdk12, Cdk16, Cdk18, Cdk20, Cdk7, Cdk9 [HPRD, PhosphoSite, phosphoELM]
7. Signalling regulators without a cited paper, each inhibits A6J639: Nutf2 [Wang]
8. Signalling regulators without a cited paper, each activates A6J639: Wt1 [Wang]
9. Foxa1 induces transcription of A6J639 [ExTRI, GEREDB, NTNU.Curated; PMID 19916800, 22783724]
10. Rbpj represses transcription of A6J639 [TFactS; PMID 15979417, 17217625]
11. Sox10 (Transcription factor SOX-10) induces transcription of A6J639 [ExTRI, GEREDB, NTNU.Curated, TRRUST, DoRothEA confidence D; PMID 18923447, 19845757]
12. Sox9 (Transcription factor SOX-9) induces transcription of A6J639 [ExTRI, GEREDB, NTNU.Curated, TRRUST, DoRothEA confidence D; PMID 18923447, 19845757]
13. A0A0G2JSI8 regulates transcription of A6J639 [HTRIdb; PMID 20610535]
14. A0A8I5ZMQ8 induces transcription of A6J639 [DoRothEA-A, ORegAnno, PAZAR, DoRothEA confidence A; PMID 22951020]
15. A0A8I6AMA1 induces transcription of A6J639 [DoRothEA-A, ExTRI, GEREDB, HTRI, HTRIdb, NTNU.Curated, TRRUST, DoRothEA confidence A; PMID 15117961]
16. A6IHU9 induces transcription of A6J639 [ExTRI, GEREDB, NTNU.Curated, TFactS; PMID 19147497]
17. Nr2f1 induces transcription of A6J639 [PAZAR, TFactS; PMID 10222142]
18. Pou2f1 induces transcription of A6J639 [ExTRI, NTNU.Curated; PMID 19147497]
19. Rara induces transcription of A6J639 [PAZAR, TFactS, DoRothEA confidence D; PMID 10222142]
20. Rxrg (Retinoic acid receptor RXR-gamma) induces transcription of A6J639 [TFactS; PMID 10222142]
21. Binding partners, no direction known: Vim [HINT, IntAct; PMID 26496610, 33961781, 35271311, 30021884]